Glycine cleavage in Imtechella halotolerans JCM 17677

Genome GCF_028743515.2 (Bacteroidota); 5 of 5 orthologous groups present.

- GcvP1, Glycine cleavage system protein P (pyridoxal-binding), N-terminal domain (COG0403; EC 1.4.4.2): PT603_RS08980 (WP_008239622.1, 949 aa)
- GcvP2, Glycine cleavage system protein P (pyridoxal-binding), C-terminal domain (COG1003; EC 1.4.4.2): PT603_RS08980 (WP_008239622.1, 949 aa)
- GcvT, Glycine cleavage system protein T (aminomethyltransferase) (COG0404; EC 2.1.2.10): PT603_RS01855 (WP_008238581.1, 361 aa)
- GcvH, Glycine cleavage system protein H (lipoate-binding) (COG0509): PT603_RS12980 (WP_008237633.1, 126 aa)
- Lpd, Dihydrolipoyl dehydrogenase (COG1249; EC 1.8.1.4): PT603_RS01460 (WP_008238009.1, 463 aa), PT603_RS06230 (WP_008239832.1, 468 aa)
